L-proline biosynthesis in Kribbella steppae

Class: Amino-acid biosynthesis. Proteins placed by automatic annotation (unreviewed entries).

Sub-pathway: L-glutamate 5-semialdehyde from L-glutamate
Step 1 of 2: glutamate 5-kinase (EC 2.7.2.11). Genes: proB (EV652_101748, A0A4R2HWN9)
  L-glutamate + ATP = L-glutamyl 5-phosphate + ADP [RHEA:14877]
Step 2 of 2: glutamate-5-semialdehyde dehydrogenase (EC 1.2.1.41). Genes: proA (EV652_101736, A0A4V2S1A3)
  L-glutamate 5-semialdehyde + phosphate + NADP(+) = L-glutamyl 5-phosphate + NADPH + H(+) [RHEA:19541]

Sub-pathway: L-proline from L-glutamate 5-semialdehyde
Step 1 of 1: pyrroline-5-carboxylate reductase (EC 1.5.1.2). Genes: proC (EV652_105252, A0A4R2HJW1)
  L-proline + NAD(+) = (S)-1-pyrroline-5-carboxylate + NADH + 2 H(+) [RHEA:14105]
  L-proline + NADP(+) = (S)-1-pyrroline-5-carboxylate + NADPH + 2 H(+) [RHEA:14109]
